# RNA biosynthesis > RNA polymerase II-dependent transcription > transcription initiation > SNAP snRNA transcription factor complex

Organism: Amborella trichopoda
Source: MapMan bin assignment (PLAZA 5.0)

RNA biosynthesis > RNA polymerase II-dependent transcription > transcription initiation > SNAP snRNA transcription factor complex > component SNAPC1 (1):
ATR0307G110

RNA biosynthesis > RNA polymerase II-dependent transcription > transcription initiation > SNAP snRNA transcription factor complex > component SNAPC3/SRD2 (1):
ATR0751G240

RNA biosynthesis > RNA polymerase II-dependent transcription > transcription initiation > SNAP snRNA transcription factor complex > component SNAPC4 (2):
- ATR0326G038
- ATR0326G048

Identifier: 15.3.3.7
Parent bin: RNA biosynthesis > RNA polymerase II-dependent transcription > transcription initiation
Child terms with annotated genes: RNA biosynthesis > RNA polymerase II-dependent transcription > transcription initiation > SNAP snRNA transcription factor complex > component SNAPC1 (1); RNA biosynthesis > RNA polymerase II-dependent transcription > transcription initiation > SNAP snRNA transcription factor complex > component SNAPC3/SRD2 (1); RNA biosynthesis > RNA polymerase II-dependent transcription > transcription initiation > SNAP snRNA transcription factor complex > component SNAPC4 (2)
